AGORA2 Intestinimonas butyriciproducens ERR1022450: genome-scale metabolic model of Intestinimonas butyriciproducens ERR1022450 (version 2.01)
AGORA2 reconstructs the metabolism of human-associated microbes: drafts from KBase/ModelSEED refined with the DEMETER pipeline (Heinken et al. 2023, PMID 36658342).

The model has 1009 reactions, 976 metabolites and 699 genes. Metabolites by compartment: cytoplasm 880, extracellular 96.
Reactions are grouped by the subsystem they have in other AGORA2 strains.

Subsystems (reactions, genes):
- Glycerophospholipid metabolism: 138, 16
- Fatty acid synthesis: 106, 30
- Exchange/demand reaction: 106, 123
- Transport, extracellular: 102, 108
- Cell wall biosynthesis: 54, 28
- Nucleotide interconversion: 47, 30
- Vitamin B12 metabolism: 28, 16
- Glycolysis/gluconeogenesis: 25, 23
- Valine, leucine, and isoleucine metabolism: 24, 38
- Pyrimidine synthesis: 23, 20
- Peptide metabolism: 18, 4
- Glycine, serine, alanine, and threonine metabolism: 15, 20
- Pyruvate metabolism: 14, 22
- Methionine and cysteine metabolism: 14, 17
- Ubiquinone and other terpenoid-quinone biosynthesis: 14, 1
- Aminosugar metabolism: 13, 18
- Pyrimidine catabolism: 13, 10
- Arginine and proline metabolism: 12, 16
- Pentose phosphate pathway: 12, 17
- Butanoate metabolism: 11, 26
- Purine catabolism: 11, 14
- Purine synthesis: 11, 10
- Histidine metabolism: 11, 12
- Terpenoid backbone biosynthesis: 11, 7
- Phenylalanine metabolism: 10, 12
- NAD metabolism: 10, 9
- Tryptophan metabolism: 9, 12
- Folate metabolism: 9, 8
- Fatty acid oxidation: 8, 8
- CoA synthesis: 8, 8
- Lysine metabolism: 7, 8
- Vitamin B6 metabolism: 7, 6
- Pentose and glucuronate interconversions: 7, 8
- Alanine and aspartate metabolism: 7, 12
- Starch and sucrose metabolism: 7, 5
- Urea cycle: 6, 10
- Heme synthesis: 5, 5
- Citric acid cycle: 5, 5
- Galactose metabolism: 5, 5
- Glutamate metabolism: 5, 8
- Glutathione metabolism: 4, 5
- Propanoate metabolism: 4, 5
- Nucleotide salvage pathway: 4, 2
- Cholesterol metabolism: 4, 3
- Fructose and mannose metabolism: 4, 3
- Vitamin B2 metabolism: 4, 5
- Beta-alanine metabolism: 3, 1
- Glyoxylate and dicarboxylate metabolism: 3, 4
- Tyrosine metabolism: 3, 7
- Unassigned: 3, 2
- ROS detoxification: 3, 3
- Respiration: 2, 7
- Nucleotide sugar metabolism: 2, 2
- tRNA Charging: 2, 2
- Thiamine metabolism: 2, 5
- Carbon fixation pathways in prokaryotes: 1, 11
- Aminobenzoate degradation: 1, 1
- Biotin metabolism: 1, 1
- Benzoate degradation: 1, 1
- Plant polysaccharide degradation: 1, 0
- Inositol phosphate metabolism: 1, 1
- Squalene and cholesterol synthesis: 1, 1
- Oxidative phosphorylation: 1, 1
- Lipoate metabolism: 1, 1
- Selenoamino acid metabolism: 1, 1
- Naphthalene degradation: 1, 2
- Lipopolysaccharide biosynthesis: 1, 1
- Sulfur metabolism: 1, 2
- Reactions with no subsystem: 1, 0